Organism: Fragaria vesca subsp. Vesca
Source: Fvesca_vescaCyc enzyme list, placed on PMN pathways by enzyme name (computationally predicted pathway/genome database)

Reaction steps:
1. (2E,6E)-farnesyl diphosphate => (-)-β-cubebene + diphosphate (EC 4.2.3.128)
   enzyme: beta-cubebene synthase, encoded by FvH4_4g27781

Genes (1): FvH4_4g27781

Pathway name: β-cubebene biosynthesis

Identifier: PWY-6290
Synonyms: β-cubebene biosynthesis
Pathway class: Sesquiterpenoid Biosynthesis
Linked pathways: (2E,6E)-farnesyl diphosphate -> trans, trans-farnesyl diphosphate biosynthesis
Expected taxonomic range: Viridiplantae
Expected taxonomic range: Viridiplantae
References: PMID 18467455

Summary (from the reference record of this pathway):
Cubebenes are sesquiterpenes which have been isolated from a large number of flowering plants and they are commercially important as flavor ingredients in cosmetics and food products. During the history of the isolation and chemical synthesis of cubebenes there has been a confusing nomenclature, until it was finally resolved to be the same compound, namely Ylangene, copaene and cubebenes were classified as cubebenes. The terpene synthase catalyzing betacubebene has been isolated from Magnolia, shown in the above pathway. Magnolia is an ancient evergreen tree and is cultivated for horticultural purposes as well as for the large number of natural products it produces [PMID 18467455]. Studies have also shown that the structural diversity of terpenes in Magnolia may be due to the diversity of terpene synthase (TPS) genes, which in turn diverged either due to loss of introns from an ancestor TPS gene or by gain of introns of progenate TPS genes [PMID 18467455]
